Butanoate metabolism - Pedobacter aquae
KEGG pathway pej00650
Organism: Pedobacter aquae (Prokaryotes > Bacteria > Bacteroidota > Pedobacter)
The steps and any description are KEGG's general ones. This genome's genes are matched to them by orthology.
Class: Metabolism > Carbohydrate metabolism

Reactions:
- Acetyl-CoA <=> Acetoacetyl-CoA. 2 Acetyl-CoA <=> CoA + Acetoacetyl-CoA (R00238, EC 2.3.1.9). Catalysed by acetyl-CoA C-acetyltransferase: FYC62_07670.
- Succinate semialdehyde => Succinate. Succinate semialdehyde + NAD+ + H2O <=> Succinate + NADH + H+ (R00713, EC 1.2.1.16). Catalysed by succinate-semialdehyde dehydrogenase / glutarate-semialdehyde dehydrogenase: FYC62_07330.
- Succinate semialdehyde => Succinate. Succinate semialdehyde + NADP+ + H2O <=> Succinate + NADPH + H+ (R00714, EC 1.2.1.16, 1.2.1.79). Catalysed by succinate-semialdehyde dehydrogenase / glutarate-semialdehyde dehydrogenase: FYC62_07330.
- Succinate <=> Fumarate. Quinone + Succinate <=> Hydroquinone + Fumarate (R02164, EC 1.3.5.1). Catalysed by succinate dehydrogenase flavoprotein subunit: FYC62_13795; succinate dehydrogenase iron-sulfur subunit: FYC62_13800; succinate dehydrogenase cytochrome b subunit: FYC62_13790.
- Pyruvate => (S)-2-Acetolactate. (S)-2-Acetolactate + CO2 <=> 2 Pyruvate (R00226, EC 2.2.1.6). Catalysed by acetolactate synthase I/II/III large subunit: ilvB (FYC62_09970); acetolactate synthase I/III small subunit: ilvN (FYC62_09975).
- Crotonoyl-CoA <=> (S)-3-Hydroxybutanoyl-CoA. (S)-3-Hydroxybutanoyl-CoA <=> Crotonoyl-CoA + H2O (R03026, EC 4.2.1.150). Catalysed by short-chain-enoyl-CoA hydratase: FYC62_12495.
- (S)-3-Hydroxybutanoyl-CoA <=> Acetoacetyl-CoA. (S)-3-Hydroxybutanoyl-CoA + NAD+ <=> Acetoacetyl-CoA + NADH + H+ (R01975, EC 1.1.1.35). Catalysed by 3-hydroxyacyl-CoA dehydrogenase: FYC62_15665.
- (S)-3-Hydroxybutanoyl-CoA <=> Acetoacetyl-CoA. (S)-3-Hydroxybutanoyl-CoA + NADP+ <=> Acetoacetyl-CoA + NADPH + H+ (R01976, EC 1.1.1.157). Catalysed by 3-hydroxybutyryl-CoA dehydrogenase: FYC62_04520.
